Prostaglandin biosynthesis in Sus scrofa

Class: Lipid metabolism. Proteins placed by automatic annotation (unreviewed entries).

Member: prostaglandin-E synthase (EC 5.3.99.3). Genes: PTGES3 (F1SL99)
  prostaglandin H2 = prostaglandin E2 [RHEA:12893]
Member: prostaglandin-E synthase (EC 5.3.99.3). Genes: PTGES2 (F1RRY6)
  prostaglandin H2 = prostaglandin E2 [RHEA:12893]
  prostaglandin H2 = (12S)-hydroxy-(5Z,8E,10E)-heptadecatrienoate + malonaldehyde [RHEA:48644]
Member: prostaglandin-endoperoxide synthase (EC 1.14.99.1). Genes: PTGS2 (A0A286ZV73)
  (5Z,8Z,11Z,14Z)-eicosatetraenoate + AH2 + 2 O2 = prostaglandin H2 + A + H2O [RHEA:23728]
  (9Z,12Z)-octadecadienoate + AH2 + O2 = (13S)-hydroxy-(9Z,11E)-octadecadienoate + A + H2O [RHEA:75451]
  (9Z,12Z)-octadecadienoate + AH2 + O2 = (13R)-hydroxy-(9Z,11E)-octadecadienoate + A + H2O [RHEA:75455]
  (9Z,12Z)-octadecadienoate + AH2 + O2 = (9R)-hydroxy-(10E,12Z)-octadecadienoate + A + H2O [RHEA:75447]
  (9Z,12Z)-octadecadienoate + AH2 + O2 = (9S)-hydroxy-(10E,12Z)-octadecadienoate + A + H2O [RHEA:75459]
  prostaglandin G2 + AH2 = prostaglandin H2 + A + H2O [RHEA:42600]
  (5Z,8Z,11Z,14Z)-eicosatetraenoate + 2 O2 = prostaglandin G2 [RHEA:42596]
  (5S)-hydroxy-(6E,8Z,11Z,14Z)-eicosatetraenoate + AH2 + O2 = (5S,11R)-dihydroxy-(6E,8Z,12E,14Z)-eicosatetraenoate + A + H2O [RHEA:48804]
  (5Z,8Z,11Z,14Z,17Z)-eicosapentaenoate + AH2 + O2 = (15S)-hydroxy-(5Z,8Z,11Z,13E,17Z)-eicosapentaenoate + A + H2O [RHEA:50196]
  (15S)-hydroperoxy-(5Z,8Z,11Z,13E)-eicosatetraenoate + AH2 = (15S)-hydroxy-(5Z,8Z,11Z,13E)-eicosatetraenoate + A + H2O [RHEA:48856]
  2-(5Z,8Z,11Z,14Z)-eicosatetraenoyl-sn-glycero-3-phosphocholine + AH2 + O2 = 2-[(11R)-hydroxy-(5Z,8Z,12E,14Z)-eicosatetraenoyl]-sn-glycero-3-phosphocholine + A + H2O [RHEA:53676]
  2-(5Z,8Z,11Z,14Z)-eicosatetraenoyl-sn-glycero-3-phosphocholine + 2 O2 = 2-(prostaglandin G2)-sn-glycero-3-phosphocholine [RHEA:54212]
  2-(5Z,8Z,11Z,14Z-eicosatetraenoyl)-glycerol + 2 O2 = 2-glyceryl-prostaglandin G2 [RHEA:45288]
  (8Z,11Z,14Z)-eicosatrienoate + 2 O2 = prostaglandin G1 [RHEA:50424]
  (5Z,8Z,11Z,14Z,17Z)-eicosapentaenoate + AH2 + O2 = (18R)-hydroxy-(5Z,8Z,11Z,14Z,16E)-eicosapentaenoate + A + H2O [RHEA:48836]
  (7Z,10Z,13Z,16Z,19Z)-docosapentaenoate + AH2 + O2 = 13R-hydroxy-(7Z,10Z,14E,16Z,19Z)-docosapentaenoate + A + H2O [RHEA:48852]
  (9Z,12Z)-octadecadienoate + AH2 + O2 = 9-hydroxy-(10E,12Z)-octadecadienoate + A + H2O [RHEA:50864]
  (9Z,12Z)-octadecadienoate + AH2 + O2 = 13-hydroxy-(9Z,11E)-octadecadienoate + A + H2O [RHEA:50860]
  (4Z,7Z,10Z,13Z,16Z,19Z)-docosahexaenoate + AH2 + O2 = 13-hydroxy-(4Z,7Z,10Z,14E,16Z,19Z)-docosahexaenoate + A + H2O [RHEA:48820]
  (5Z,8Z,11Z,14Z)-eicosatetraenoate + O2 = (15R)-hydroperoxy-(5Z,8Z,11Z,13E)-eicosatetraenoate [RHEA:42284]
  (5Z,8Z,11Z,14Z,17Z)-eicosapentaenoate + 2 O2 = prostaglandin G3 [RHEA:50444]
  (5S)-hydroxy-(6E,8Z,11Z,14Z)-eicosatetraenoate + AH2 + O2 = (5S,15R)-dihydroxy-(6E,8Z,11Z,13E)-eicosatetraenoate + A + H2O [RHEA:48812]
  (5Z,8Z,11Z,14Z)-eicosatetraenoate + AH2 + O2 = (11R)-hydroxy-(5Z,8Z,12E,14Z)-eicosatetraenoate + A + H2O [RHEA:50852]
  (5Z,8Z,11Z,14Z,17Z)-eicosapentaenoate + AH2 + O2 = (18S)-hydroxy-(5Z,8Z,11Z,14Z,16E)-eicosapentaenoate + A + H2O [RHEA:50200]
  (5Z,8Z,11Z,14Z)-eicosatetraenoate + AH2 + O2 = (15R)-hydroxy-(5Z,8Z,11Z,13E)-eicosatetraenoate + A + H2O [RHEA:50856]
  2-(prostaglandin G2)-sn-glycero-3-phosphoethanolamine + AH2 = 2-(prostaglandin H2)-sn-glycero-3-phosphoethanolamine + A + H2O [RHEA:54208]
  2-(prostaglandin G2)-sn-glycero-3-phosphocholine + AH2 = 2-(prostaglandin H2)-sn-glycero-3-phosphocholine + A + H2O [RHEA:54216]
  prostaglandin G3 + AH2 = prostaglandin H3 + A + H2O [RHEA:50448]
  2-(5Z,8Z,11Z,14Z)-eicosatetraenoyl-sn-glycero-3-phosphocholine + AH2 + O2 = 2-[(15S)-hydroxy-(5Z,8Z,11Z,13E)-eicosatetraenoyl]-sn-glycero-3-phosphocholine + A + H2O [RHEA:53684]
  (4Z,7Z,10Z,13Z,16Z,19Z)-docosahexaenoate + AH2 + O2 = 17R-hydroxy-(4Z,7Z,10Z,13Z,15E,19Z)-docosahexaenoate + A + H2O [RHEA:48816]
  (5Z,8Z,11Z,14Z,17Z)-eicosapentaenoate + AH2 + O2 = (11R)-hydroxy-(5Z,8Z,12E,14Z,17Z)-eicosapentaenoate + A + H2O [RHEA:50848]
  2-(5Z,8Z,11Z,14Z)-eicosatetraenoyl-sn-glycero-3-phosphoethanolamine + 2 O2 = 2-(prostaglandin G2)-sn-glycero-3-phosphoethanolamine [RHEA:54204]
  (5S)-hydroxy-(6E,8Z,11Z,14Z)-eicosatetraenoate + AH2 + O2 = (5S,15S)-dihydroxy-(6E,8Z,11Z,13E)-eicosatetraenoate + A + H2O [RHEA:48808]
  (5Z,8Z,11Z,14Z)-eicosatetraenoate + O2 = 11R-hydroperoxy-(5Z,8Z,12E,14Z)-eicosatetraenoate [RHEA:42280]
  (5Z,8Z,11Z,14Z,17Z)-eicosapentaenoate + AH2 + O2 = (15R)-hydroxy-(5Z,8Z,11Z,13E,17Z)-eicosapentaenoate + A + H2O [RHEA:48840]
  prostaglandin G1 + AH2 = prostaglandin H1 + A + H2O [RHEA:50432]
  2-glyceryl-prostaglandin G2 + AH2 = 2-glyceryl-prostaglandin H2 + A + H2O [RHEA:45292]
  2-(5Z,8Z,11Z,14Z)-eicosatetraenoyl-sn-glycero-3-phosphocholine + AH2 + O2 = 2-[(15R)-hydroxy-(5Z,8Z,11Z,13E)-eicosatetraenoyl]-sn-glycero-3-phosphocholine + A + H2O [RHEA:53680]
Member: prostaglandin-endoperoxide synthase (EC 1.14.99.1). Genes: PTGS2 (A0A5G2QQB7)
  (9Z,12Z)-octadecadienoate + AH2 + O2 = (13S)-hydroxy-(9Z,11E)-octadecadienoate + A + H2O [RHEA:75451]
  (9Z,12Z)-octadecadienoate + AH2 + O2 = (13R)-hydroxy-(9Z,11E)-octadecadienoate + A + H2O [RHEA:75455]
  (5Z,8Z,11Z,14Z)-eicosatetraenoate + AH2 + 2 O2 = prostaglandin H2 + A + H2O [RHEA:23728]
  (9Z,12Z)-octadecadienoate + AH2 + O2 = (9S)-hydroxy-(10E,12Z)-octadecadienoate + A + H2O [RHEA:75459]
  (9Z,12Z)-octadecadienoate + AH2 + O2 = (9R)-hydroxy-(10E,12Z)-octadecadienoate + A + H2O [RHEA:75447]
  (5Z,8Z,11Z,14Z)-eicosatetraenoate + 2 O2 = prostaglandin G2 [RHEA:42596]
  prostaglandin G2 + AH2 = prostaglandin H2 + A + H2O [RHEA:42600]
  (5Z,8Z,11Z,14Z,17Z)-eicosapentaenoate + AH2 + O2 = (18R)-hydroxy-(5Z,8Z,11Z,14Z,16E)-eicosapentaenoate + A + H2O [RHEA:48836]
  (7Z,10Z,13Z,16Z,19Z)-docosapentaenoate + AH2 + O2 = 13R-hydroxy-(7Z,10Z,14E,16Z,19Z)-docosapentaenoate + A + H2O [RHEA:48852]
  (8Z,11Z,14Z)-eicosatrienoate + 2 O2 = prostaglandin G1 [RHEA:50424]
  2-(5Z,8Z,11Z,14Z-eicosatetraenoyl)-glycerol + 2 O2 = 2-glyceryl-prostaglandin G2 [RHEA:45288]
  2-(5Z,8Z,11Z,14Z)-eicosatetraenoyl-sn-glycero-3-phosphocholine + AH2 + O2 = 2-[(11R)-hydroxy-(5Z,8Z,12E,14Z)-eicosatetraenoyl]-sn-glycero-3-phosphocholine + A + H2O [RHEA:53676]
  (4Z,7Z,10Z,13Z,16Z,19Z)-docosahexaenoate + AH2 + O2 = 13-hydroxy-(4Z,7Z,10Z,14E,16Z,19Z)-docosahexaenoate + A + H2O [RHEA:48820]
  2-(5Z,8Z,11Z,14Z)-eicosatetraenoyl-sn-glycero-3-phosphocholine + 2 O2 = 2-(prostaglandin G2)-sn-glycero-3-phosphocholine [RHEA:54212]
  2-(prostaglandin G2)-sn-glycero-3-phosphoethanolamine + AH2 = 2-(prostaglandin H2)-sn-glycero-3-phosphoethanolamine + A + H2O [RHEA:54208]
  2-(prostaglandin G2)-sn-glycero-3-phosphocholine + AH2 = 2-(prostaglandin H2)-sn-glycero-3-phosphocholine + A + H2O [RHEA:54216]
  (9Z,12Z)-octadecadienoate + AH2 + O2 = 9-hydroxy-(10E,12Z)-octadecadienoate + A + H2O [RHEA:50864]
  (5Z,8Z,11Z,14Z)-eicosatetraenoate + O2 = 11R-hydroperoxy-(5Z,8Z,12E,14Z)-eicosatetraenoate [RHEA:42280]
  (5Z,8Z,11Z,14Z,17Z)-eicosapentaenoate + AH2 + O2 = (18S)-hydroxy-(5Z,8Z,11Z,14Z,16E)-eicosapentaenoate + A + H2O [RHEA:50200]
  (5S)-hydroxy-(6E,8Z,11Z,14Z)-eicosatetraenoate + AH2 + O2 = (5S,11R)-dihydroxy-(6E,8Z,12E,14Z)-eicosatetraenoate + A + H2O [RHEA:48804]
  (5Z,8Z,11Z,14Z,17Z)-eicosapentaenoate + AH2 + O2 = (15S)-hydroxy-(5Z,8Z,11Z,13E,17Z)-eicosapentaenoate + A + H2O [RHEA:50196]
  (4Z,7Z,10Z,13Z,16Z,19Z)-docosahexaenoate + AH2 + O2 = 17R-hydroxy-(4Z,7Z,10Z,13Z,15E,19Z)-docosahexaenoate + A + H2O [RHEA:48816]
  prostaglandin G3 + AH2 = prostaglandin H3 + A + H2O [RHEA:50448]
  2-(5Z,8Z,11Z,14Z)-eicosatetraenoyl-sn-glycero-3-phosphocholine + AH2 + O2 = 2-[(15S)-hydroxy-(5Z,8Z,11Z,13E)-eicosatetraenoyl]-sn-glycero-3-phosphocholine + A + H2O [RHEA:53684]
  (5Z,8Z,11Z,14Z)-eicosatetraenoate + AH2 + O2 = (15R)-hydroxy-(5Z,8Z,11Z,13E)-eicosatetraenoate + A + H2O [RHEA:50856]
  (9Z,12Z)-octadecadienoate + AH2 + O2 = 13-hydroxy-(9Z,11E)-octadecadienoate + A + H2O [RHEA:50860]
  (5S)-hydroxy-(6E,8Z,11Z,14Z)-eicosatetraenoate + AH2 + O2 = (5S,15S)-dihydroxy-(6E,8Z,11Z,13E)-eicosatetraenoate + A + H2O [RHEA:48808]
  2-glyceryl-prostaglandin G2 + AH2 = 2-glyceryl-prostaglandin H2 + A + H2O [RHEA:45292]
  (5S)-hydroxy-(6E,8Z,11Z,14Z)-eicosatetraenoate + AH2 + O2 = (5S,15R)-dihydroxy-(6E,8Z,11Z,13E)-eicosatetraenoate + A + H2O [RHEA:48812]
  (5Z,8Z,11Z,14Z)-eicosatetraenoate + AH2 + O2 = (11R)-hydroxy-(5Z,8Z,12E,14Z)-eicosatetraenoate + A + H2O [RHEA:50852]
  (5Z,8Z,11Z,14Z)-eicosatetraenoate + O2 = (15R)-hydroperoxy-(5Z,8Z,11Z,13E)-eicosatetraenoate [RHEA:42284]
  (5Z,8Z,11Z,14Z,17Z)-eicosapentaenoate + 2 O2 = prostaglandin G3 [RHEA:50444]
  (5Z,8Z,11Z,14Z,17Z)-eicosapentaenoate + AH2 + O2 = (15R)-hydroxy-(5Z,8Z,11Z,13E,17Z)-eicosapentaenoate + A + H2O [RHEA:48840]
  prostaglandin G1 + AH2 = prostaglandin H1 + A + H2O [RHEA:50432]
  2-(5Z,8Z,11Z,14Z)-eicosatetraenoyl-sn-glycero-3-phosphocholine + AH2 + O2 = 2-[(15R)-hydroxy-(5Z,8Z,11Z,13E)-eicosatetraenoyl]-sn-glycero-3-phosphocholine + A + H2O [RHEA:53680]
  (5Z,8Z,11Z,14Z,17Z)-eicosapentaenoate + AH2 + O2 = (11R)-hydroxy-(5Z,8Z,12E,14Z,17Z)-eicosapentaenoate + A + H2O [RHEA:50848]
  2-(5Z,8Z,11Z,14Z)-eicosatetraenoyl-sn-glycero-3-phosphoethanolamine + 2 O2 = 2-(prostaglandin G2)-sn-glycero-3-phosphoethanolamine [RHEA:54204]
  (15S)-hydroperoxy-(5Z,8Z,11Z,13E)-eicosatetraenoate + AH2 = (15S)-hydroxy-(5Z,8Z,11Z,13E)-eicosatetraenoate + A + H2O [RHEA:48856]
Member: prostaglandin-endoperoxide synthase (EC 1.14.99.1). Genes: PTGS1 (A0A287ANF9)
  (9Z,12Z)-octadecadienoate + AH2 + O2 = (9S)-hydroxy-(10E,12Z)-octadecadienoate + A + H2O [RHEA:75459]
  (9Z,12Z)-octadecadienoate + AH2 + O2 = (9R)-hydroxy-(10E,12Z)-octadecadienoate + A + H2O [RHEA:75447]
  (5Z,8Z,11Z,14Z)-eicosatetraenoate + AH2 + 2 O2 = prostaglandin H2 + A + H2O [RHEA:23728]
  (9Z,12Z)-octadecadienoate + AH2 + O2 = (13S)-hydroxy-(9Z,11E)-octadecadienoate + A + H2O [RHEA:75451]
  (9Z,12Z)-octadecadienoate + AH2 + O2 = (13R)-hydroxy-(9Z,11E)-octadecadienoate + A + H2O [RHEA:75455]
  (5Z,8Z,11Z,14Z)-eicosatetraenoate + 2 O2 = prostaglandin G2 [RHEA:42596]
  prostaglandin G2 + AH2 = prostaglandin H2 + A + H2O [RHEA:42600]
Member: prostaglandin-endoperoxide synthase (EC 1.14.99.1). Genes: PGHS-2 (Q8SPR3)
  (9Z,12Z)-octadecadienoate + AH2 + O2 = (9S)-hydroxy-(10E,12Z)-octadecadienoate + A + H2O [RHEA:75459]
  (9Z,12Z)-octadecadienoate + AH2 + O2 = (9R)-hydroxy-(10E,12Z)-octadecadienoate + A + H2O [RHEA:75447]
  (5Z,8Z,11Z,14Z)-eicosatetraenoate + AH2 + 2 O2 = prostaglandin H2 + A + H2O [RHEA:23728]
  (9Z,12Z)-octadecadienoate + AH2 + O2 = (13S)-hydroxy-(9Z,11E)-octadecadienoate + A + H2O [RHEA:75451]
  (9Z,12Z)-octadecadienoate + AH2 + O2 = (13R)-hydroxy-(9Z,11E)-octadecadienoate + A + H2O [RHEA:75455]
  (5Z,8Z,11Z,14Z)-eicosatetraenoate + 2 O2 = prostaglandin G2 [RHEA:42596]
  prostaglandin G2 + AH2 = prostaglandin H2 + A + H2O [RHEA:42600]
  2-glyceryl-prostaglandin G2 + AH2 = 2-glyceryl-prostaglandin H2 + A + H2O [RHEA:45292]
  (5S)-hydroxy-(6E,8Z,11Z,14Z)-eicosatetraenoate + AH2 + O2 = (5S,11R)-dihydroxy-(6E,8Z,12E,14Z)-eicosatetraenoate + A + H2O [RHEA:48804]
  (5Z,8Z,11Z,14Z,17Z)-eicosapentaenoate + AH2 + O2 = (15S)-hydroxy-(5Z,8Z,11Z,13E,17Z)-eicosapentaenoate + A + H2O [RHEA:50196]
  (5Z,8Z,11Z,14Z,17Z)-eicosapentaenoate + AH2 + O2 = (11R)-hydroxy-(5Z,8Z,12E,14Z,17Z)-eicosapentaenoate + A + H2O [RHEA:50848]
  2-(5Z,8Z,11Z,14Z)-eicosatetraenoyl-sn-glycero-3-phosphoethanolamine + 2 O2 = 2-(prostaglandin G2)-sn-glycero-3-phosphoethanolamine [RHEA:54204]
  2-(5Z,8Z,11Z,14Z)-eicosatetraenoyl-sn-glycero-3-phosphocholine + AH2 + O2 = 2-[(15R)-hydroxy-(5Z,8Z,11Z,13E)-eicosatetraenoyl]-sn-glycero-3-phosphocholine + A + H2O [RHEA:53680]
  (4Z,7Z,10Z,13Z,16Z,19Z)-docosahexaenoate + AH2 + O2 = 17R-hydroxy-(4Z,7Z,10Z,13Z,15E,19Z)-docosahexaenoate + A + H2O [RHEA:48816]
  2-(prostaglandin G2)-sn-glycero-3-phosphoethanolamine + AH2 = 2-(prostaglandin H2)-sn-glycero-3-phosphoethanolamine + A + H2O [RHEA:54208]
  2-(prostaglandin G2)-sn-glycero-3-phosphocholine + AH2 = 2-(prostaglandin H2)-sn-glycero-3-phosphocholine + A + H2O [RHEA:54216]
  (9Z,12Z)-octadecadienoate + AH2 + O2 = 9-hydroxy-(10E,12Z)-octadecadienoate + A + H2O [RHEA:50864]
  (5S)-hydroxy-(6E,8Z,11Z,14Z)-eicosatetraenoate + AH2 + O2 = (5S,15S)-dihydroxy-(6E,8Z,11Z,13E)-eicosatetraenoate + A + H2O [RHEA:48808]
  (4Z,7Z,10Z,13Z,16Z,19Z)-docosahexaenoate + AH2 + O2 = 13-hydroxy-(4Z,7Z,10Z,14E,16Z,19Z)-docosahexaenoate + A + H2O [RHEA:48820]
  (5Z,8Z,11Z,14Z,17Z)-eicosapentaenoate + AH2 + O2 = (15R)-hydroxy-(5Z,8Z,11Z,13E,17Z)-eicosapentaenoate + A + H2O [RHEA:48840]
  prostaglandin G1 + AH2 = prostaglandin H1 + A + H2O [RHEA:50432]
  (5Z,8Z,11Z,14Z)-eicosatetraenoate + AH2 + O2 = (15R)-hydroxy-(5Z,8Z,11Z,13E)-eicosatetraenoate + A + H2O [RHEA:50856]
  (5Z,8Z,11Z,14Z,17Z)-eicosapentaenoate + AH2 + O2 = (18R)-hydroxy-(5Z,8Z,11Z,14Z,16E)-eicosapentaenoate + A + H2O [RHEA:48836]
  (7Z,10Z,13Z,16Z,19Z)-docosapentaenoate + AH2 + O2 = 13R-hydroxy-(7Z,10Z,14E,16Z,19Z)-docosapentaenoate + A + H2O [RHEA:48852]
  (5Z,8Z,11Z,14Z)-eicosatetraenoate + O2 = 11R-hydroperoxy-(5Z,8Z,12E,14Z)-eicosatetraenoate [RHEA:42280]
  (5S)-hydroxy-(6E,8Z,11Z,14Z)-eicosatetraenoate + AH2 + O2 = (5S,15R)-dihydroxy-(6E,8Z,11Z,13E)-eicosatetraenoate + A + H2O [RHEA:48812]
  (5Z,8Z,11Z,14Z)-eicosatetraenoate + AH2 + O2 = (11R)-hydroxy-(5Z,8Z,12E,14Z)-eicosatetraenoate + A + H2O [RHEA:50852]
  (8Z,11Z,14Z)-eicosatrienoate + 2 O2 = prostaglandin G1 [RHEA:50424]
  (5Z,8Z,11Z,14Z,17Z)-eicosapentaenoate + AH2 + O2 = (18S)-hydroxy-(5Z,8Z,11Z,14Z,16E)-eicosapentaenoate + A + H2O [RHEA:50200]
  2-(5Z,8Z,11Z,14Z)-eicosatetraenoyl-sn-glycero-3-phosphocholine + AH2 + O2 = 2-[(11R)-hydroxy-(5Z,8Z,12E,14Z)-eicosatetraenoyl]-sn-glycero-3-phosphocholine + A + H2O [RHEA:53676]
  (15S)-hydroperoxy-(5Z,8Z,11Z,13E)-eicosatetraenoate + AH2 = (15S)-hydroxy-(5Z,8Z,11Z,13E)-eicosatetraenoate + A + H2O [RHEA:48856]
  prostaglandin G3 + AH2 = prostaglandin H3 + A + H2O [RHEA:50448]
  2-(5Z,8Z,11Z,14Z)-eicosatetraenoyl-sn-glycero-3-phosphocholine + AH2 + O2 = 2-[(15S)-hydroxy-(5Z,8Z,11Z,13E)-eicosatetraenoyl]-sn-glycero-3-phosphocholine + A + H2O [RHEA:53684]
  (5Z,8Z,11Z,14Z)-eicosatetraenoate + O2 = (15R)-hydroperoxy-(5Z,8Z,11Z,13E)-eicosatetraenoate [RHEA:42284]
  (5Z,8Z,11Z,14Z,17Z)-eicosapentaenoate + 2 O2 = prostaglandin G3 [RHEA:50444]
  (9Z,12Z)-octadecadienoate + AH2 + O2 = 13-hydroxy-(9Z,11E)-octadecadienoate + A + H2O [RHEA:50860]
  2-(5Z,8Z,11Z,14Z)-eicosatetraenoyl-sn-glycero-3-phosphocholine + 2 O2 = 2-(prostaglandin G2)-sn-glycero-3-phosphocholine [RHEA:54212]
  2-(5Z,8Z,11Z,14Z-eicosatetraenoyl)-glycerol + 2 O2 = 2-glyceryl-prostaglandin G2 [RHEA:45288]
Other members. Genes: COX-1 (Q9TT27)
